A KEGG organism pathway
Organism: Camponotus floridanus (Florida carpenter ant) (Eukaryotes > Animals > Insects > Hymenoptera)
Projected from a reference pathway through KEGG orthologs, so not all of it need apply to this organism.

Interactions and regulation (reference wiring, genes placed by orthology):
Key: -> activation, -| inhibition, => induced expression, =| repressed expression, --- binding, -+- dissociation, ..> indirect effect, -/- lost interaction, ... state change.
Sec13/Sec31 --- Sec23/Sec24CD/Sec24AB; Sar1
105253168 [PREB] -> Sar1
Ero1L -> Pdi group (Pdi, CaBP1, wbl, prtp, 105251177 [ERP29])
105248807 [BCAP31] --- the complex of l(1)G0320 group (l(1)G0320, SsRbeta, Tapdelta, 105259093 [SSR3]) + Sec61alpha/Sec61beta/109610343 [SEC61G]
Svip -| Gint3 group (Gint3, 105248844 [UBXN1_4], 105255572 [UBXN1_4], 105253508 [NSFL1C]); Npl4
Svip --- TER94
Gint3 group --- TER94
Npl4 --- TER94; Ufd1-like
eIF2alpha -> crc
wfs1 -| Atf6
Ire1 -> Xbp1
Ask1 -> 105252678 [MAP2K7]
105252678 [MAP2K7] -> bsk

Genes:
Sec61alpha (105252208): protein transport protein Sec61 subunit alpha [K10956]
Sec61beta (105258350): protein transport protein Sec61 subunit beta [K09481]
109610343: protein transport protein Sec61 subunit gamma [K07342]
Trp1 (105255448): translocation protein SEC62 [K12275]
Sec63 (105251217): translocation protein SEC63 homolog [K09540]
Rpn1 (105249496): dolichyl-diphosphooligosaccharide--protein glycosyltransferase subunit 1 [K12666]
OstDelta (105259550): dolichyl-diphosphooligosaccharide--protein glycosyltransferase subunit 2 [K12667]
Dad1 (105254808): dolichyl-diphosphooligosaccharide--protein glycosyltransferase subunit DAD1 [K12668]
Ost48 (105250753): dolichyl-diphosphooligosaccharide--protein glycosyltransferase 48 kDa subunit [K12670]
105254917: dolichyl-diphosphooligosaccharide--protein glycosyltransferase subunit 4 [K00730]
Stt3B (105252063): dolichyl-diphosphooligosaccharide--protein glycosyltransferase subunit STT3B isoform X1 [K07151; EC 2.4.99.18]
Stt3A (105258983): dolichyl-diphosphooligosaccharide--protein glycosyltransferase subunit STT3A [K07151; EC 2.4.99.18]
Ostgamma (105257281): tumor suppressor candidate 3 isoform X1 [K19478]
105256194: oligosaccharyltransferase complex subunit ostc-B [K26501]
kud (109610467): transmembrane protein 258 [K26502]
105248629: protein KRTCAP2 homolog isoform X1 [K28202]
GCS1 (105249065): mannosyl-oligosaccharide glucosidase GCS1 [K01228; EC 3.2.1.106]
Sil1 (105256560): nucleotide exchange factor SIL1 [K14001]
Grp170 (105249130): hypoxia up-regulated protein 1 isoform X1 [K09486]
Hsc70-3 (105257249): endoplasmic reticulum chaperone BiP isoform X1 [K09490; EC 5.6.1.10]
shv (105252703): dnaJ homolog shv [K09517]
105256613: dnaJ homolog subfamily C member 1 [K09521]
P58IPK (105250016): dnaJ homolog subfamily C member 3 [K09523]
105257663: dnaJ homolog subfamily C member 10 [K09530; EC 1.8.4.-]
Gp93 (105254162): endoplasmin [K09487]
GCS2alpha (105258939): neutral alpha-glucosidase AB isoform X1 [K05546; EC 3.2.1.207]
GCS2beta (105255070): glucosidase 2 subunit beta isoform X1 [K08288]
105251390: calnexin-like [K08054]
ERp60 (105249998): protein disulfide-isomerase A3 [K08056; EC 5.3.4.1]
Calr (105258705): calreticulin [K08057]
alpha-Man-Ia (105254509): mannosyl-oligosaccharide alpha-1,2-mannosidase IA [K01230; EC 3.2.1.113]
alpha-Man-Ib (105248014): endoplasmic reticulum mannosyl-oligosaccharide 1,2-alpha-mannosidase [K23741; EC 3.2.1.209]
105247885: vesicular integral-membrane protein VIP36 [K10082]
ergic53 (105252455): protein ERGIC-53 [K10080]
105253168: prolactin regulatory element-binding protein [K14003]
Sar1 (105249033): GTP-binding protein SAR1b [K07953; EC 3.6.5.-]
Sec13 (105252929): protein SEC13 homolog [K14004]
Sec31 (105251604): protein transport protein Sec31A isoform X1 [K14005]
Sec23 (105250319): protein transport protein Sec23A isoform X1 [K14006]
Sec24CD (105252338): protein transport protein Sec24C [K14007]
Sec24AB (105258887): protein transport protein Sec24A isoform X1 [K14007]
Uggt (105251562): UDP-glucose:glycoprotein glucosyltransferase isoform X1 [K11718; EC 2.4.1.-]
Edem1 (105254307): ER degradation-enhancing alpha-mannosidase-like protein 2 [K10085]
Edem2 (105259097): ER degradation-enhancing alpha-mannosidase-like protein 3 [K10086]
Pdi (105258481): protein disulfide-isomerase [K09580; EC 5.3.4.1]
CaBP1 (105257543): protein disulfide-isomerase A6 homolog [K09584; EC 5.3.4.1]
wbl (105250193): endoplasmic reticulum resident protein 29 [K09586]
105251177: alpha-tocopherol transfer protein-like [K09586]
prtp (105258507): thioredoxin domain-containing protein 5 homolog [K13984; EC 5.3.4.1]
Ero1L (105247902): ero1-like protein [K10950; EC 1.8.4.-]
105258907: endoplasmic reticulum lectin 1 isoform X1 [K14008]
l(1)G0320 (105259292): translocon-associated protein subunit alpha [K13249]
SsRbeta (105256972): translocon-associated protein subunit beta [K13250]
105259093: translocon-associated protein subunit gamma [K13251]
Tapdelta (105249311): translocon-associated protein subunit delta [K04571]
105248807: B-cell receptor-associated protein 31 [K14009]
TRAM (105250368): translocating chain-associated membrane protein 1 [K14010]
Der-1 (105259293): derlin-1 [K11519]
Der-2 (105251956): derlin-2 [K13989]
105248844: UBX domain-containing protein 1 [K24348]
105255572: UBX domain-containing protein 4 isoform X1 [K24348]
Gint3 (105248111): UBX domain-containing protein 6 [K14011]
105253508: NSFL1 cofactor p47 isoform X1 [K14012]
Svip (105254072): small VCP/p97-interacting protein [K14014]
TER94 (105254480): transitional endoplasmic reticulum ATPase TER94 [K13525]
Npl4 (105253760): nuclear protein localization protein 4 homolog isoform X1 [K14015]
Ufd1-like (105252558): ubiquitin fusion degradation protein 1 homolog [K14016]
Hsc70-4 (105253571): heat shock 70 kDa protein cognate 4 [K03283]
105258740: heat shock 70 kDa protein cognate 4 [K03283]
Droj2 (105248851): dnaJ homolog subfamily A member 1 [K09502]
105249173: dnaJ protein homolog 1 [K09507]
105250774: dnaJ homolog subfamily B member 12 [K09518]
105255158: dnaJ homolog subfamily C member 5 isoform X1 [K09525]
Hsp90 (105248004): heat shock protein 83 [K04079]
Hsc70Cb (105251276): heat shock 70 kDa protein 4L isoform X1 [K09485]
105257755: BAG family molecular chaperone regulator 2 [K09556]
105256365: hsp70-binding protein 1 isoform X1 [K09562]
105250681: protein lethal(2)essential for life [K09542]
105251000: protein lethal(2)essential for life [K09542]
105251755: protein lethal(2)essential for life [K09542]
105252233: protein lethal(2)essential for life-like [K09542]
Yod1 (105248153): ubiquitin thioesterase OTU1 [K13719; EC 3.1.2.-]
Plap (105247939): phospholipase A-2-activating protein [K14018]
Rad23 (105257167): UV excision repair protein RAD23 homolog B isoform X1 [K10839]
Ubqn (105255705): ubiquilin-1 [K04523]
Pngl (105256331): peptide-N(4)-(N-acetyl-beta- glucosaminyl)asparagine amidase [K01456; EC 3.5.1.52]
105255645: ataxin-3 [K11863; EC 3.4.22.-]
Ube4B (105256946): ubiquitin conjugation factor E4 B [K10597; EC 2.3.2.27]
eIF2alpha (105257899): eukaryotic translation initiation factor 2 subunit 1 isoform X1 [K03237]
crc (105254686): activating transcription factor of chaperone isoform X1 [K04374]
Atf6 (105253163): cyclic AMP-dependent transcription factor ATF-6 alpha [K09054]
wfs1 (105247880): wolframin [K14020]
S1P (105258722): membrane-bound transcription factor site-1 protease [K08653; EC 3.4.21.112]
S2P (105251432): membrane-bound transcription factor site-2 protease isoform X2 [K07765; EC 3.4.24.85]
Xbp1 (105254579): X-box-binding protein 1 [K09027]
Ire1 (105250660): serine/threonine-protein kinase/endoribonuclease IRE1 isoform X1 [K08852; EC 2.7.11.1, 3.1.26.-]
Ask1 (105257525): mitogen-activated protein kinase kinase kinase 15 isoform X1 [K04426; EC 2.7.11.25]
105252678: dual specificity mitogen-activated protein kinase kinase 7 [K04431; EC 2.7.12.2]
bsk (105253069): stress-activated protein kinase JNK isoform X1 [K04440; EC 2.7.11.24]
MARCH6 (105249077): E3 ubiquitin-protein ligase MARCH6 [K10661; EC 2.3.2.27]
105248806: ubiquitin-conjugating enzyme E2 J1 [K10578; EC 2.3.2.23]
105251716: ubiquitin-conjugating enzyme E2 J2 isoform X1 [K04554; EC 2.3.2.23]
Ube2g1 (105256368): ubiquitin-conjugating enzyme E2 G1 [K10575; EC 2.3.2.23]
Ubc7 (105255652): ubiquitin-conjugating enzyme E2 G2 [K04555; EC 2.3.2.23]
sip3 (105249788): E3 ubiquitin-protein ligase synoviolin B isoform X1 [K10601; EC 2.3.2.27]
105252555: E3 ubiquitin-protein ligase RNF185-like isoform X1 [K10666; EC 2.3.2.27]
105253286: uncharacterized protein LOC105253286 isoform X1 [K14025]
Hrd3 (105251818): protein sel-1 homolog 1 [K14026]
105254809: E3 ubiquitin-protein ligase AMFR [K10636; EC 2.3.2.36]
STUB1 (105252818): E3 ubiquitin-protein ligase CHIP isoform X1 [K09561; EC 2.3.2.27]
eff (105248497): ubiquitin-conjugating enzyme E2-17 kDa [K06689; EC 2.3.2.23]
park (105251913): E3 ubiquitin-protein ligase parkin [K04556; EC 2.3.2.31]
Roc1a (105252239): RING-box protein 1A [K03868; EC 2.3.2.32]
Cul1 (105249516): cullin-1 [K03347]
105252836: S-phase kinase-associated protein 1 isoform X1 [K03094]
SkpA (105255358): S-phase kinase-associated protein 1 isoform X1 [K03094]
112637642: S-phase kinase-associated protein 1-like [K03094]
105256960: F-box only protein 6 [K10100]

Name of this pathway: Protein processing in endoplasmic reticulum - Camponotus floridanus (Florida carpenter ant)
KEGG pathway cfo04141
Class: Genetic Information Processing > Folding, sorting and degradation
